Organism: Rattus norvegicus (translated from human by orthology)

Regulation collected from pathway and interaction resources:
Prkaca activates [this gene product] [PhosphoSite, SIGNOR, iPTMnet; PMID 21357689]
Prkca acts on [this gene product] [PhosphoSite; PMID 17374744]
Phosphorylation at Thr342 by Prkca [PhosphoSite]
Binding partners, no direction known: A6ISX9 [HINT, HPRD; PMID 12433946, 23601647, 30025189]; Sfnl1 [HINT, HPRD; PMID 12433946, 23601647, 30025189]

Target: Kcnk9
Identifier: Q9ES08
Protein name: Potassium channel subfamily K member 9